Organism: Pseudoselenomonas ruminantium. Proteins placed by automatic annotation (unreviewed entries).

Sub-pathway: L-tryptophan from chorismate
Step 1 of 5: anthranilate synthase (EC 4.1.3.27). Genes: trpE (SAMN02910323_0291, A0A1K1LR48)
  chorismate + L-glutamine = anthranilate + pyruvate + L-glutamate + H(+) [RHEA:21732]
Step 2 of 5: anthranilate phosphoribosyltransferase (EC 2.4.2.18). Genes: trpD (SAMN02910323_2160, A0A1K1PV77)
  N-(5-phospho-beta-D-ribosyl)anthranilate + diphosphate = 5-phospho-alpha-D-ribose 1-diphosphate + anthranilate [RHEA:11768]
Step 3 of 5: phosphoribosylanthranilate isomerase (EC 5.3.1.24). Genes: trpF (SAMN02910323_0201, A0A1K1QXV1)
  N-(5-phospho-beta-D-ribosyl)anthranilate = 1-(2-carboxyphenylamino)-1-deoxy-D-ribulose 5-phosphate [RHEA:21540]
Step 4 of 5: indole-3-glycerol-phosphate synthase (EC 4.1.1.48). Genes: trpC (SAMN02910323_2159, A0A1K1PT18)
  1-(2-carboxyphenylamino)-1-deoxy-D-ribulose 5-phosphate + H(+) = (1S,2R)-1-C-(indol-3-yl)glycerol 3-phosphate + CO2 + H2O [RHEA:23476]
Step 5 of 5: tryptophan synthase (EC 4.2.1.20). Genes: trpB (SAMN02910323_2158, A0A1K1PT56), trpA (SAMN02910323_2157, A0A1K1PV45)
  (1S,2R)-1-C-(indol-3-yl)glycerol 3-phosphate + L-serine = D-glyceraldehyde 3-phosphate + L-tryptophan + H2O [RHEA:10532]

Pathway: L-tryptophan biosynthesis (amino-acid biosynthesis) in Pseudoselenomonas ruminantium.
